beta-Lactam resistance - Actinacidiphila glaucinigra
KEGG pathway agla01501
Organism: Actinacidiphila glaucinigra (Prokaryotes > Bacteria > Actinomycetota > Actinacidiphila)
Genes are placed on KEGG's reference pathway by orthology. The organism may not use every step.
Class: Human Diseases > Drug resistance: antimicrobial

## Interactions and regulation (reference wiring, genes placed by orthology)
- Key: -> activation, -| inhibition, => induced expression, =| repressed expression, --- binding, -+- dissociation, ..> indirect effect, -/- lost interaction, ... state change.
- beta-Lactam antibiotics -| mrdA; OIE69_28885 [ftsI]
- beta-Lactam antibiotics -> OIE69_16090 [oppA] group (OIE69_16090 [oppA], OIE69_16135 [oppA], OIE69_16085 [oppB], OIE69_16130 [oppB], OIE69_16080 [oppC], OIE69_16125 [oppC], OIE69_16075 [oppD], OIE69_16120 [oppD], OIE69_16070 [oppF], OIE69_16115 [oppF]) (indirect effect)
- beta-Lactam antibiotics -> OIE69_07350 [blaR1]
- OIE69_16090 [oppA] group -> OIE69_10465 [nagZ]/OIE69_15410 [nagZ]/OIE69_25470 [nagZ] (indirect effect)

## Genes
- OIE69_10465: glycoside hydrolase family 3 protein [K01207; EC 3.2.1.52]
- OIE69_15410: glycoside hydrolase family 3 protein [K01207; EC 3.2.1.52]
- OIE69_25470: glycoside hydrolase family 3 protein [K01207; EC 3.2.1.52]
- OIE69_16090: ABC transporter substrate-binding protein [K15580]
- OIE69_16135: ABC transporter substrate-binding protein [K15580]
- OIE69_16085: ABC transporter permease [K15581]
- OIE69_16130: ABC transporter permease [K15581]
- OIE69_16080: ABC transporter permease [K15582]
- OIE69_16125: ABC transporter permease [K15582]
- OIE69_16075: ABC transporter ATP-binding protein [K15583]
- OIE69_16120: ABC transporter ATP-binding protein [K15583]
- OIE69_16070: dipeptide ABC transporter ATP-binding protein [K10823]
- OIE69_16115: dipeptide ABC transporter ATP-binding protein [K10823]
- OIE69_07350: M56 family metallopeptidase [K02172]
- OIE69_37700: class
- mrdA (OIE69_26080): penicillin-binding protein 2 [K05515; EC 3.4.16.4]
- OIE69_28885: penicillin-binding protein 2 [K03587; EC 3.4.16.4]
